Organism: Populus trichocarpa
Source: MapMan bin assignment (PLAZA 5.0)

Genes assigned to this bin (4):
Potri.004G074750 LOC18097549 LOC18106486 LOC7493860

MapMan bin: Carbohydrate metabolism > sucrose metabolism > biosynthesis > cytosolic UDP-glucose pyrophosphorylase
Identifier: 3.1.2.6
Parent bin: Carbohydrate metabolism > sucrose metabolism > biosynthesis
